Organism: Intrasporangium calvum DSM 43043, genome GCF_000184685.1 (Actinomycetota); 2 of 9 orthologous groups of one pathway present.

- LpxD, UDP-3-O-[3-hydroxymyristoyl] glucosamine N-acyltransferase (COG1044; EC 2.3.1.191): INTCA_RS07415 (WP_013492296.1, 138 aa)
  a UDP-3-O-[(3R)-3-hydroxyacyl]-alpha-D-glucosamine + a (3R)-hydroxyacyl-[ACP] = a UDP-2-N,3-O-bis[(3R)-3-hydroxyacyl]-alpha-D-glucosamine + holo-[ACP] + H(+)
- LpxP, Palmitoleoyl-ACP: Kdo2-lipid-IV acyltransferase (COG1560; EC 2.3.1.242): INTCA_RS09445 (WP_013492691.1, 331 aa)
  (9Z)-hexadecenoyl-[ACP] + alpha-Kdo-(2->4)-alpha-Kdo-(2->6)-lipid IVA (E. coli) = (9Z)-hexadecenoyl-(Kdo)2-lipid IVA (E. coli) + holo-[ACP]
Not found in this genome: LpxA (COG1043), LpxC (COG0774), LpxB (COG0763), LpxK (COG1663), KdsA (COG2877), KdsB (COG1212), KdtA (COG1519)

Pathway or system: Lipid A biosynthesis.
